A KEGG organism pathway
Organism: Bombus pyrosoma (Eukaryotes > Animals > Insects > Hymenoptera)
The steps and any description are KEGG's general ones. This genome's genes are matched to them by orthology.

Interactions and regulation (reference wiring, genes placed by orthology):
- aos inhibits Egfr.
- Egfr activates drk.
- Sos binds drk.
- Ras85D binds drk.
- Ras85D activates Raf.
- Raf phosphorylates Dsor1.
- Dsor1 phosphorylates rl.
- rl phosphorylates pnt.
- rl inhibits aop.
- pnt inhibits br.

Genes:
- Egfr (122568480): epidermal growth factor receptor isoform X1 [K04361; EC 2.7.10.1]
- drk (122575048): growth factor receptor-bound protein 2 [K04364]
- Sos (122573405): protein son of sevenless isoform X1 [K03099]
- Ras85D (122577688): ras-like protein 1 isoform X1 [K07827]
- Raf (122565866): raf homolog serine/threonine-protein kinase Raf [K04365; EC 2.7.11.1]
- Dsor1 (122573067): dual specificity mitogen-activated protein kinase kinase dSOR1 [K04368; EC 2.7.12.2]
- rl (122566262): mitogen-activated protein kinase 1 isoform X1 [K04371; EC 2.7.11.24]
- aop (122577134): ets DNA-binding protein pokkuri-like [K03211]
- pnt (122571346): ETS-like protein pointed isoform X1 [K02678]
- br (122574214): broad-complex core protein isoforms 1/2/3/4/5-like isoform X1 [K02174]
- aos (122568513): protein giant-lens isoform X1 [K02104]
- N (122578019): neurogenic locus Notch protein isoform X1 [K02599]
- egh (122566691): beta-1,4-mannosyltransferase egh isoform X1 [K02359; EC 2.4.1.-]
- brn (122571423): beta-1,3-galactosyltransferase brn [K02175; EC 2.4.1.62, 2.4.1.-]
- 122574738: R3H domain-containing protein 1-like isoform X1 [K02360]
- orb (122566714): cytoplasmic polyadenylation element-binding protein 1 isoform X1 [K02602]
- orb2 (122570234): cytoplasmic polyadenylation element-binding protein 2-like isoform X1 [K02602]
- AGO3 (122574298): piwi-like protein Ago3 [K02156]
- 122575189: piwi-like protein Siwi isoform X1 [K02156]
- sqd (122571468): RNA-binding protein squid isoform X1 [K03102]
- 122572985: RNA-binding protein squid-like [K03102]
- 122570599: CUGBP Elav-like family member 2 isoform X1 [K02177]
- 122566891: formin-2-like [K02184]
- spir (122573944): protein spire isoform X1 [K02098]

The pathway described above: Dorso-ventral axis formation - Bombus pyrosoma
KEGG pathway bpyo04320
Class: Organismal Systems > Development and regeneration
